Tricarboxylic acid cycle in Claviceps africana

Class: Carbohydrate metabolism. Proteins placed by automatic annotation (unreviewed entries).

Sub-pathway: succinate from succinyl-CoA (ligase route)
Step 1 of 1: succinate--CoA ligase (ADP-forming) (EC 6.2.1.5). Genes: TCA8 (E4U42_003613, A0A8K0JDM7), TCA9 (E4U42_007172, A0A8K0NIR6)
  succinate + ATP + CoA = succinyl-CoA + ADP + phosphate [RHEA:17661]

Sub-pathway: fumarate from succinate (eukaryal route)
Step 1 of 1: succinate dehydrogenase (EC 1.3.5.1). Genes: SDH2 (E4U42_001463, A0A8K0JFC0), SDH1 (E4U42_004265, A0A8K0NI80)
  a quinone + succinate = fumarate + a quinol [RHEA:40523]
